Purine metabolism - Staphylococcus lugdunensis HKU09-01
KEGG pathway slg00230
Organism: Staphylococcus lugdunensis HKU09-01 (Prokaryotes > Bacteria > Bacilli > Staphylococcus)
The steps and any description are KEGG's general ones. This genome's genes are matched to them by orthology.
Class: Metabolism > Nucleotide metabolism

De novo purine biosynthesis, PRPP + glutamine => IMP (module M00048, complete in this genome)
1. 5-Phospho-alpha-D-ribose 1-diphosphate + L-Glutamine => 5-Phosphoribosylamine. 5-Phosphoribosylamine + Diphosphate + L-Glutamate <=> L-Glutamine + 5-Phospho-alpha-D-ribose 1-diphosphate + H2O (R01072, EC 2.4.2.14). Catalysed by amidophosphoribosyltransferase: SLGD_01804.
2. 5-Phosphoribosylamine => 5'-Phosphoribosylglycinamide. ATP + 5-Phosphoribosylamine + Glycine <=> ADP + Orthophosphate + 5'-Phosphoribosylglycinamide (R04144, EC 6.3.4.13). Catalysed by phosphoribosylamine---glycine ligase: SLGD_01800.
3. 5'-Phosphoribosylglycinamide => 5'-Phosphoribosyl-N-formylglycinamide. 10-Formyltetrahydrofolate + 5'-Phosphoribosylglycinamide <=> Tetrahydrofolate + 5'-Phosphoribosyl-N-formylglycinamide (R04325, EC 2.1.2.2). Catalysed by phosphoribosylglycinamide formyltransferase 1: SLGD_01802.
4. 5'-Phosphoribosyl-N-formylglycinamide => 2-(Formamido)-N1-(5'-phosphoribosyl)acetamidine. ATP + 5'-Phosphoribosyl-N-formylglycinamide + L-Glutamine + H2O <=> ADP + Orthophosphate + 2-(Formamido)-N1-(5'-phosphoribosyl)acetamidine + L-Glutamate (R04463, EC 6.3.5.3). Catalysed by phosphoribosylformylglycinamidine synthase subunit PurS: SLGD_01807; phosphoribosylformylglycinamidine synthase subunit PurQ / glutaminase: SLGD_01806; phosphoribosylformylglycinamidine synthase subunit PurL: SLGD_01805.
5. 2-(Formamido)-N1-(5'-phosphoribosyl)acetamidine => Aminoimidazole ribotide. ATP + 2-(Formamido)-N1-(5'-phosphoribosyl)acetamidine <=> ADP + Orthophosphate + Aminoimidazole ribotide (R04208, EC 6.3.3.1). Catalysed by phosphoribosylformylglycinamidine cyclo-ligase: SLGD_01803.
6. Aminoimidazole ribotide => 5-Carboxyamino-1-(5-phospho-D-ribosyl)imidazole. ATP + Aminoimidazole ribotide + HCO3- <=> ADP + Orthophosphate + 5-Carboxyamino-1-(5-phospho-D-ribosyl)imidazole (R07404, EC 6.3.4.18). Catalysed by 5-(carboxyamino)imidazole ribonucleotide synthase: SLGD_01809.
7. 5-Carboxyamino-1-(5-phospho-D-ribosyl)imidazole <=> 1-(5-Phospho-D-ribosyl)-5-amino-4-imidazolecarboxylate (R07405, EC 5.4.99.18). Catalysed by 5-(carboxyamino)imidazole ribonucleotide mutase: SLGD_01810.
8. 1-(5-Phospho-D-ribosyl)-5-amino-4-imidazolecarboxylate <=> 1-(5'-Phosphoribosyl)-5-amino-4-(N-succinocarboxamide)-imidazole. ATP + 1-(5-Phospho-D-ribosyl)-5-amino-4-imidazolecarboxylate + L-Aspartate <=> ADP + Orthophosphate + 1-(5'-Phosphoribosyl)-5-amino-4-(N-succinocarboxamide)-imidazole (R04591, EC 6.3.2.6). Catalysed by phosphoribosylaminoimidazole-succinocarboxamide synthase: SLGD_01808.
9. 1-(5'-Phosphoribosyl)-5-amino-4-(N-succinocarboxamide)-imidazole <=> 1-(5'-Phosphoribosyl)-5-amino-4-imidazolecarboxamide. 1-(5'-Phosphoribosyl)-5-amino-4-(N-succinocarboxamide)-imidazole <=> Fumarate + 1-(5'-Phosphoribosyl)-5-amino-4-imidazolecarboxamide (R04559, EC 4.3.2.2). Catalysed by adenylosuccinate lyase: SLGD_01018.
10. 1-(5'-Phosphoribosyl)-5-amino-4-imidazolecarboxamide => 1-(5'-Phosphoribosyl)-5-formamido-4-imidazolecarboxamide. 10-Formyltetrahydrofolate + 1-(5'-Phosphoribosyl)-5-amino-4-imidazolecarboxamide <=> Tetrahydrofolate + 1-(5'-Phosphoribosyl)-5-formamido-4-imidazolecarboxamide (R04560, EC 2.1.2.3). Catalysed by phosphoribosylaminoimidazolecarboxamide formyltransferase / IMP cyclohydrolase: SLGD_01801.
11. 1-(5'-Phosphoribosyl)-5-formamido-4-imidazolecarboxamide <=> IMP. IMP + H2O <=> 1-(5'-Phosphoribosyl)-5-formamido-4-imidazolecarboxamide (R01127, EC 3.5.4.10). Catalysed by phosphoribosylaminoimidazolecarboxamide formyltransferase / IMP cyclohydrolase: SLGD_01801.

Guanine ribonucleotide biosynthesis, IMP => GDP,GTP (module M00050, complete in this genome)
1. IMP => Xanthosine 5'-phosphate. IMP + NAD+ + H2O <=> Xanthosine 5'-phosphate + NADH + H+ (R01130, EC 1.1.1.205). Catalysed by IMP dehydrogenase: SLGD_02472.
2. Xanthosine 5'-phosphate => GMP. ATP + Xanthosine 5'-phosphate + Ammonia <=> AMP + Diphosphate + GMP (R01230, EC 6.3.5.2). Catalysed by GMP synthase (glutamine-hydrolysing): SLGD_02471. Alternatively: ATP + Xanthosine 5'-phosphate + L-Glutamine + H2O <=> AMP + Diphosphate + GMP + L-Glutamate (R01231, EC 6.3.5.2). Catalysed by GMP synthase (glutamine-hydrolysing): SLGD_02471.
3. GMP <=> GDP. ATP + GMP <=> ADP + GDP (R00332, EC 2.7.4.8). Catalysed by guanylate kinase: SLGD_01695.
4. GDP <=> GTP. ATP + GDP <=> ADP + GTP (R00330, EC 2.7.4.6). Catalysed by nucleoside-diphosphate kinase: SLGD_01438.

Adenine ribonucleotide biosynthesis, IMP => ADP,ATP (module M00049, complete in this genome)
1. IMP => N6-(1,2-Dicarboxyethyl)-AMP. GTP + IMP + L-Aspartate <=> GDP + Orthophosphate + N6-(1,2-Dicarboxyethyl)-AMP (R01135, EC 6.3.4.4). Catalysed by adenylosuccinate synthase: SLGD_02562.
2. N6-(1,2-Dicarboxyethyl)-AMP => AMP. N6-(1,2-Dicarboxyethyl)-AMP <=> Fumarate + AMP (R01083, EC 4.3.2.2). Catalysed by adenylosuccinate lyase: SLGD_01018.
3. AMP <=> ADP. ATP + AMP <=> 2 ADP (R00127, EC 2.7.4.3). Catalysed by adenylate kinase: SLGD_00793.
4. ADP <=> ATP. ATP + NDP <=> ADP + Nucleoside triphosphate (R00331, EC 2.7.4.6). Catalysed by nucleoside-diphosphate kinase: SLGD_01438.

Deoxyribonucleotide biosynthesis, ADP/GDP/CDP/UDP => dATP/dGTP/dCTP/dUTP (module M00053, complete in this genome)
1. ADP => dADP. dADP + Thioredoxin disulfide + H2O <=> Thioredoxin + ADP (R02017, EC 1.17.4.1). Catalysed by ribonucleoside-diphosphate reductase alpha chain: SLGD_02101; ribonucleoside-diphosphate reductase beta chain: SLGD_02100.
2. dADP <=> dATP. ATP + dADP <=> ADP + dATP (R01137, EC 2.7.4.6). Catalysed by nucleoside-diphosphate kinase: SLGD_01438.
3. New starting compound: GDP => dGDP. dGDP + Thioredoxin disulfide + H2O <=> GDP + Thioredoxin (R02019, EC 1.17.4.1). Catalysed by ribonucleoside-diphosphate reductase alpha chain: SLGD_02101; ribonucleoside-diphosphate reductase beta chain: SLGD_02100.
4. dGDP <=> dGTP. ATP + dGDP <=> ADP + dGTP (R01857, EC 2.7.4.6). Catalysed by nucleoside-diphosphate kinase: SLGD_01438.
5. New starting compound: CDP => dCDP. dCDP + Thioredoxin disulfide + H2O <=> Thioredoxin + CDP (R02024, EC 1.17.4.1). Catalysed by ribonucleoside-diphosphate reductase alpha chain: SLGD_02101; ribonucleoside-diphosphate reductase beta chain: SLGD_02100.
6. dCDP => dCTP. ATP + dCDP <=> ADP + dCTP (R02326, EC 2.7.4.6). Catalysed by nucleoside-diphosphate kinase: SLGD_01438.
7. New starting compound: UDP => dUDP. dUDP + Thioredoxin disulfide + H2O <=> Thioredoxin + UDP (R02018, EC 1.17.4.1). Catalysed by ribonucleoside-diphosphate reductase alpha chain: SLGD_02101; ribonucleoside-diphosphate reductase beta chain: SLGD_02100.
8. dUDP => dUTP. ATP + dUDP <=> ADP + dUTP (R02331, EC 2.7.4.6). Catalysed by nucleoside-diphosphate kinase: SLGD_01438.

Further reactions
* Adenosine => Inosine. Adenosine + H2O <=> Inosine + Ammonia (R01560, EC 3.5.4.4). Catalysed by purine-nucleoside/S-methyl-5'-thioadenosine phosphorylase / adenosine deaminase: SLGD_01716.
* Inosine <=> Hypoxanthine. Inosine + Orthophosphate <=> Hypoxanthine + alpha-D-Ribose 1-phosphate (R01863, EC 2.4.2.1). Catalysed by purine-nucleoside phosphorylase: SLGD_00877; purine-nucleoside/S-methyl-5'-thioadenosine phosphorylase / adenosine deaminase: SLGD_01716.
* Guanosine <=> Guanine. Guanosine + Orthophosphate <=> Guanine + alpha-D-Ribose 1-phosphate (R02147, EC 2.4.2.1). Catalysed by purine-nucleoside phosphorylase: SLGD_00877; purine-nucleoside/S-methyl-5'-thioadenosine phosphorylase / adenosine deaminase: SLGD_01716.
* D-Ribose 5-phosphate => 5-Phospho-alpha-D-ribose 1-diphosphate. ATP + D-Ribose 5-phosphate <=> AMP + 5-Phospho-alpha-D-ribose 1-diphosphate (R01049, EC 2.7.6.1). Catalysed by ribose-phosphate pyrophosphokinase: SLGD_02408.
* 1-(5'-Phosphoribosyl)-5-amino-4-imidazolecarboxamide <=> 5-Amino-4-imidazolecarboxyamide. 1-(5'-Phosphoribosyl)-5-amino-4-imidazolecarboxamide + Diphosphate <=> 5-Amino-4-imidazolecarboxyamide + 5-Phospho-alpha-D-ribose 1-diphosphate (R04378, EC 2.4.2.7). Catalysed by adenine phosphoribosyltransferase: SLGD_01286.
* Hypoxanthine => IMP. IMP + Diphosphate <=> Hypoxanthine + 5-Phospho-alpha-D-ribose 1-diphosphate (R01132, EC 2.4.2.8). Catalysed by hypoxanthine phosphoribosyltransferase: SLGD_02398.
* Adenine <=> Deoxyadenosine. Deoxyadenosine + Orthophosphate <=> Adenine + 2-Deoxy-D-ribose 1-phosphate (R02557, EC 2.4.2.1). Catalysed by purine-nucleoside phosphorylase: SLGD_00877.
* Deoxyadenosine => dAMP. ATP + Deoxyadenosine <=> ADP + dAMP (R02089, EC 2.7.1.76). Catalysed by deoxyadenosine/deoxycytidine kinase: SLGD_02327.
* dAMP <=> dADP. ATP + dAMP <=> ADP + dADP (R01547, EC 2.7.4.3). Catalysed by adenylate kinase: SLGD_00793.
* Deoxyinosine <=> Hypoxanthine. Deoxyinosine + Orthophosphate <=> Hypoxanthine + 2-Deoxy-D-ribose 1-phosphate (R02748, EC 2.4.2.1). Catalysed by purine-nucleoside phosphorylase: SLGD_00877.
* AMP <=> Adenine. AMP + Diphosphate <=> Adenine + 5-Phospho-alpha-D-ribose 1-diphosphate (R00190, EC 2.4.2.7). Catalysed by adenine phosphoribosyltransferase: SLGD_01286.
* Adenosine <=> Adenine. Adenosine + Orthophosphate <=> Adenine + alpha-D-Ribose 1-phosphate (R01561, EC 2.4.2.1). Catalysed by purine-nucleoside phosphorylase: SLGD_00877; purine-nucleoside/S-methyl-5'-thioadenosine phosphorylase / adenosine deaminase: SLGD_01716.
* Xanthine => Xanthosine 5'-phosphate. Xanthosine 5'-phosphate + Diphosphate <=> Xanthine + 5-Phospho-alpha-D-ribose 1-diphosphate (R02142, EC 2.4.2.22, 2.4.2.8). Catalysed by hypoxanthine phosphoribosyltransferase: SLGD_02398; xanthine phosphoribosyltransferase: SLGD_02474.
* Xanthosine <=> Xanthine. Xanthosine + Orthophosphate <=> Xanthine + alpha-D-Ribose 1-phosphate (R02297, EC 2.4.2.1). Catalysed by purine-nucleoside phosphorylase: SLGD_00877.
* Urea => HCO3- + Ammonia. Urea + 2 H2O <=> HCO3- + 2 Ammonia (R13420, EC 3.5.1.5). Catalysed by urease subunit alpha: SLGD_00631; urease subunit beta: SLGD_00632; urease subunit gamma: SLGD_00633.
* ATP => dATP. ATP + Formate <=> dATP + CO2 + H2O (R11634, EC 1.1.98.6). Catalysed by ribonucleoside-triphosphate reductase (formate): SLGD_00365.
* GMP => IMP. IMP + Ammonia + NADP+ <=> GMP + NADPH + H+ (R01134, EC 1.7.1.7). Catalysed by GMP reductase: SLGD_01561.
* Guanine => GMP. GMP + Diphosphate <=> Guanine + 5-Phospho-alpha-D-ribose 1-diphosphate (R01229, EC 2.4.2.22, 2.4.2.8). Catalysed by hypoxanthine phosphoribosyltransferase: SLGD_02398; xanthine phosphoribosyltransferase: SLGD_02474.
* dGTP => dGMP. dGTP + H2O <=> dGMP + Diphosphate (R01855, EC 3.6.1.-). Catalysed by XTP/dITP diphosphohydrolase: SLGD_01731.
* Deoxyguanosine <=> dGMP. ATP + Deoxyguanosine <=> ADP + dGMP (R01967, EC 2.7.1.113). Catalysed by deoxyguanosine kinase: SLGD_02326.
* dGMP <=> dGDP. ATP + dGMP <=> ADP + dGDP (R02090, EC 2.7.4.8). Catalysed by guanylate kinase: SLGD_01695.
* N6-Succino-2-amino-2'-deoxyadenylate => dZMP. N6-Succino-2-amino-2'-deoxyadenylate <=> dZMP + Fumarate (R12851, EC 4.3.2.2). Catalysed by adenylosuccinate lyase: SLGD_01018.
* dZMP => dZDP. dZMP + ATP <=> dZDP + ADP (R12852, EC 2.7.4.8). Catalysed by guanylate kinase: SLGD_01695.
* dZDP => dZTP. dZDP + ATP <=> dZTP + ADP (R12853, EC 2.7.4.6). Catalysed by nucleoside-diphosphate kinase: SLGD_01438.
* Deoxyguanosine <=> Guanine. Deoxyguanosine + Orthophosphate <=> Guanine + 2-Deoxy-D-ribose 1-phosphate (R01969, EC 2.4.2.1). Catalysed by purine-nucleoside phosphorylase: SLGD_00877.
* GTP => Guanosine 3'-diphosphate 5'-triphosphate. ATP + GTP <=> AMP + Guanosine 3'-diphosphate 5'-triphosphate (R00429, EC 2.7.6.5). Catalysed by GTP diphosphokinase / guanosine-3',5'-bis(diphosphate) 3'-diphosphatase: SLGD_01287; GTP pyrophosphokinase: SLGD_00503, SLGD_01863.
* Guanosine 3'-diphosphate 5'-triphosphate <=> Guanosine 3',5'-bis(diphosphate). Guanosine 3'-diphosphate 5'-triphosphate + H2O <=> Guanosine 3',5'-bis(diphosphate) + Orthophosphate (R03409, EC 3.6.1.11, 3.6.1.40). Catalysed by exopolyphosphatase / guanosine-5'-triphosphate,3'-diphosphate pyrophosphatase: SLGD_00519.
* Guanosine 3',5'-bis(diphosphate) <=> GDP. Guanosine 3',5'-bis(diphosphate) + H2O <=> GDP + Diphosphate (R00336, EC 3.1.7.2). Catalysed by GTP diphosphokinase / guanosine-3',5'-bis(diphosphate) 3'-diphosphatase: SLGD_01287.
* GTP => dGTP. GTP + Formate <=> dGTP + CO2 + H2O (R11633, EC 1.1.98.6). Catalysed by ribonucleoside-triphosphate reductase (formate): SLGD_00365.
* IDP <=> ITP. ATP + IDP <=> ADP + ITP (R00722, EC 2.7.4.6). Catalysed by nucleoside-diphosphate kinase: SLGD_01438.
* ITP => IMP. ITP + H2O <=> IMP + Diphosphate (R00720, EC 3.6.1.66). Catalysed by XTP/dITP diphosphohydrolase: SLGD_01731.
* ADP-ribose => D-Ribose 5-phosphate. ADP-ribose + H2O <=> AMP + D-Ribose 5-phosphate (R01054, EC 3.6.1.13, 3.6.1.-). Catalysed by ADP-ribose diphosphatase: SLGD_01413.
* alpha-D-Ribose 1-phosphate <=> D-Ribose 5-phosphate (R01057, EC 5.4.2.2, 5.4.2.7). Catalysed by phosphoglucomutase: SLGD_00511; phosphopentomutase: SLGD_00880.
* XTP => Xanthosine 5'-phosphate. XTP + H2O <=> Xanthosine 5'-phosphate + Diphosphate (R02720, EC 3.6.1.66). Catalysed by XTP/dITP diphosphohydrolase: SLGD_01731.
* dIDP <=> dITP. ATP + dIDP <=> ADP + dITP (R03530, EC 2.7.4.6). Catalysed by nucleoside-diphosphate kinase: SLGD_01438.
* dITP => 2'-Deoxyinosine 5'-phosphate. dITP + H2O <=> 2'-Deoxyinosine 5'-phosphate + Diphosphate (R03531, EC 3.6.1.66). Catalysed by XTP/dITP diphosphohydrolase: SLGD_01731.
* 2',3'-Cyclic AMP => 3'-AMP. 2',3'-Cyclic AMP + H2O <=> 3'-AMP (R03537, EC 3.1.4.16). Catalysed by 2',3'-cyclic-nucleotide 2'-phosphodiesterase / 3'-nucleotidase: SLGD_00530; 2',3'-cyclic-nucleotide 2'-phosphodiesterase: SLGD_01606.
* 3'-AMP => Adenosine. 3'-AMP + H2O <=> Adenosine + Orthophosphate (R01562, EC 3.1.3.6). Catalysed by 2',3'-cyclic-nucleotide 2'-phosphodiesterase / 3'-nucleotidase: SLGD_00530.
* 2',3'-Cyclic GMP => Guanosine 3'-phosphate. 2',3'-Cyclic GMP + H2O <=> Guanosine 3'-phosphate (R05135, EC 3.1.4.16). Catalysed by 2',3'-cyclic-nucleotide 2'-phosphodiesterase / 3'-nucleotidase: SLGD_00530; 2',3'-cyclic-nucleotide 2'-phosphodiesterase: SLGD_01606.
* Guanosine 3'-phosphate => Guanosine. Guanosine 3'-phosphate + H2O <=> Guanosine + Orthophosphate (R02148, EC 3.1.3.6). Catalysed by 2',3'-cyclic-nucleotide 2'-phosphodiesterase / 3'-nucleotidase: SLGD_00530.
* Sulfate => Adenylyl sulfate. ATP + Sulfate <=> Diphosphate + Adenylyl sulfate (R00529, EC 2.7.7.4). Catalysed by sulfate adenylyltransferase: SLGD_00361.
* Adenylyl sulfate => 3'-Phosphoadenylyl sulfate. ATP + Adenylyl sulfate <=> ADP + 3'-Phosphoadenylyl sulfate (R00509, EC 2.7.1.25). Catalysed by adenylylsulfate kinase: SLGD_00362.

Modules complete in this genome
* De novo purine biosynthesis, PRPP + glutamine => IMP (M00048)
* Adenine ribonucleotide biosynthesis, IMP => ADP,ATP (M00049)
* Guanine ribonucleotide biosynthesis, IMP => GDP,GTP (M00050)
* Deoxyribonucleotide biosynthesis, ADP/GDP/CDP/UDP => dATP/dGTP/dCTP/dUTP (M00053)
* PRPP biosynthesis, ribose-5P => PRPP (M00005)
